# Protein biosynthesis > ribosome biogenesis > large ribosomal subunit (LSU) > LSU processome > pre-60S ribosomal subunit nuclear assembly > regulatory GTPase (NOG1)

Organism: Citrus clementina
Source: MapMan bin assignment (PLAZA 5.0)

Genes assigned to this bin (2):
- Ciclev10006517m.g
- LOC18031878 (nucleolar GTP-binding protein 1)

Identifier: 17.1.2.2.1.14
Parent bin: Protein biosynthesis > ribosome biogenesis > large ribosomal subunit (LSU) > LSU processome > pre-60S ribosomal subunit nuclear assembly
